Organism: Propionibacterium freudenreichii subsp. shermanii CIRM-BIA1. Proteins placed by automatic annotation (unreviewed entries).

Sub-pathway: ppGpp from GTP
Step 1 of 2: GTP diphosphokinase (EC 2.7.6.5). Genes: relA (PFREUD_11650, D7GDS6)
  GTP + ATP = guanosine 3'-diphosphate 5'-triphosphate + AMP [RHEA:22088]

Pathway: ppGpp biosynthesis (purine metabolism) in Propionibacterium freudenreichii subsp. shermanii CIRM-BIA1.
